D-glucarate degradation in Sphingomonas sanxanigenens DSM 19645 = NX02

Class: Carbohydrate acid metabolism. Proteins placed by automatic annotation (unreviewed entries).

Sub-pathway: 2,5-dioxopentanoate from D-glucarate
Step 2 of 2: 5-dehydro-4-deoxyglucarate dehydratase (EC 4.2.1.41). Genes: NX02_20065 (W0AGK2)
  5-dehydro-4-deoxy-D-glucarate + H(+) = 2,5-dioxopentanoate + CO2 + H2O [RHEA:24608]
